Human immunodeficiency virus 1 infection - Loxodonta africana (African savanna elephant)
KEGG pathway lav05170
Organism: Loxodonta africana (African savanna elephant) (Eukaryotes > Animals > Mammals > Proboscidea)
Genes are placed on KEGG's reference pathway by orthology. The organism may not use every step.
Class: Human Diseases > Infectious disease: viral

## Interactions and regulation (reference wiring, genes placed by orthology)
  FBXW11 group (FBXW11, BTRC, SKP1, CUL1, RBX1) inhibits CD4 by ubiquitination.
  CXCR4 activates GNAI1 group (GNAI1, GNAI3, GNAI2, GNAO1), GNAQ/GNA11 and GNB1 group (GNB1, GNB2, GNB3, GNB4, GNB5, GNG2, GNG3, GNG4, GNG5, GNG7, GNG10, GNG11, GNG12, GNG14, GNG13, GNGT1, GNGT2).
  CXCR4 indirectly activates TNF.
  GNAI1 group activates PIK3CA group (PIK3CA, PIK3CB, PIK3CD, PIK3R1, PIK3R2, PIK3R3).
  PIK3CA group activates PTK2 and KRAS/NRAS.
  PIK3CA group activates Phosphatidylinositol-3,4,5-trisphosphate.
  Phosphatidylinositol-3,4,5-trisphosphate activates AKT3/AKT1/AKT2.
  AKT3/AKT1/AKT2 inhibits BAD by phosphorylation.
  AKT3/AKT1/AKT2 indirectly activates MTOR and NFKB1/RELA.
  MTOR activates RPS6KB1/RPS6KB2 by phosphorylation.
  NFKB1/RELA indirectly activates FOS/JUN.
  PTK2 activates PTK2B.
  PTK2B binds PXN and CRK/CRKL.
  KRAS/NRAS activates RAF1.
  RAF1 activates MAP2K1/MAP2K2 by phosphorylation.
  MAP2K1/MAP2K2 activates MAPK3/MAPK1 by phosphorylation.
  GNAQ/GNA11 activates PLCG1/PLCG2.
  PLCG1/PLCG2 activates D-myo-Inositol 1,4,5-trisphosphate and Diacylglycerol.
  Diacylglycerol indirectly activates PRKCA/PRKCB/PRKCG.
  D-myo-Inositol 1,4,5-trisphosphate activates ITPR1/ITPR2/ITPR3.
  GNB1 group activates RAC1/RAC2.
  RAC1/RAC2 activates PAK2 group (PAK2, PAK3, PAK4, PAK5, PAK6, 100668003 [PAK1]).
  PAK2 group activates LIMK1/LIMK2.
  LIMK1/LIMK2 activates CFL1/CFL2.
  CCR5 activates GNAI1 group, GNAQ/GNA11 and GNB1 group.
  CCR5 indirectly activates TNF.
  Calcium cation activates CALM3 group (CALM3, CALML3, CALM1, CALM2, CALML4, 100658208 [CALM]) and PRKCA/PRKCB/PRKCG.
  CALM3 group binds PPP3CA group (PPP3CA, PPP3CC, PPP3CB, PPP3R2, PPP3R1).
  PPP3CA group activates NFATC1 group (NFATC1, NFATC2, NFATC3, NFATC4) by dephosphorylation.
  TLR2 activates MYD88.
  MYD88 activates the complex of IRAK1 + IRAK4.
  The complex of IRAK1 + IRAK4 activates TRAF6.
  TRAF6 activates the complex of MAP3K7 + TAB1 + TAB2.
  The complex of MAP3K7 + TAB1 + TAB2 activates CHUK/IKBKB/IKBKG.
  The complex of MAP3K7 + TAB1 + TAB2 indirectly activates MAPK3/MAPK1, MAPK13/MAPK12/MAPK14 and MAPK9/MAPK10/MAPK8.
  MAPK13/MAPK12/MAPK14 activates FOS/JUN.
  FOS/JUN induces expression of TNF.
  TLR4 activates MYD88.
  NFKB1/RELA induces expression of 100659984 [IFNA] group (100659984 [IFNA], 100660270 [IFNA], 100660554 [IFNA], 100661135 [IFNA], 100661986 [IFNA], 100662831 [IFNA], 100663685 [IFNA], 100665583 [IFNA]), IFNB1 and TNF.
  CGAS activates Cyclic GMP-AMP.
  Cyclic GMP-AMP activates STING1.
  STING1 activates TBK1.
  TBK1 activates IRF3 by phosphorylation.
  IRF3 induces expression of 100659984 [IFNA] group, IFNB1, SAMHD1 and BST2.
  TNF activates TNFRSF1A.
  TNFRSF1A activates the complex of RIPK1 + TRADD + TRAF5 and the complex of FADD + TRADD.
  The complex of FADD + TRADD activates CASP8/100663575 [CASP8].
  CASP8/100663575 [CASP8] activates CASP3 and BID.
  BID activates BAX and BAK1.
  BAK1 activates 100654286 [CYC]/100657132 [CYC].
  100654286 [CYC]/100657132 [CYC] activates CASP9.
  CASP9 activates CASP3.
  BAX activates 100654286 [CYC]/100657132 [CYC].
  The complex of RIPK1 + TRADD + TRAF5 + TRAF2 activates CHUK/IKBKB/IKBKG, MAP2K3/MAP2K6 and MAP2K7.
  MAP2K7 activates MAPK9/MAPK10/MAPK8 by phosphorylation.
  MAPK9/MAPK10/MAPK8 activates FOS/JUN.
  MAP2K3/MAP2K6 activates MAPK13/MAPK12/MAPK14 by phosphorylation.
  FASLG activates FAS.
  FAS activates the complex of FADD + TRADD.
  BAD inhibits BCL2.
  BCL2 inhibits BAX and BAK1.
  The complex of CUL4A/CUL4B + DDB1 + DCAF1 indirectly activates ATM/ATR.
  ATM/ATR activates CHEK1 by phosphorylation.
  CHEK1 activates WEE2/WEE1 by phosphorylation.
  CHEK1 inhibits CDC25C by phosphorylation.
  CDC25C activates CDK1 by dephosphorylation.
  WEE2/WEE1 inhibits CDK1 by phosphorylation.
  CD3E group (CD3E, CD3G, CD3D, CD247, 100676739 [TRBV], 111749403 [TRBV]) indirectly inhibits FASLG.
  The complex of TAP1/TAP2 + TAPBP binds the complex of PDIA3 + CALR.
  The complex of PDIA3 + CALR binds 100653700 [MHC1] group (100653700 [MHC1], 100655144 [MHC1], 100656828 [MHC1], 100657492 [MHC1], 100659386 [MHC1], 100661889 [MHC1], 100662084 [MHC1], 100664043 [MHC1], 100664893 [MHC1], 100666034 [MHC1], 100666699 [MHC1], 100667271 [MHC1], 100667840 [MHC1], 100669340 [MHC1], 100676481 [MHC1], 100676584 [MHC1], 100676766 [MHC1]).
  100653700 [MHC1] group binds B2M.
  100653700 [MHC1] group changes state to 100653700 [MHC1] group.
  100653700 [MHC1] group binds AP1B1 group (AP1B1, AP1G1, AP1G2, AP1M1, AP1M2, AP1S2, AP1S1, AP1S3).

## Genes
  PIK3CA (100657948): phosphatidylinositol 4,5-bisphosphate 3-kinase catalytic subunit alpha isoform [K00922; EC 2.7.1.153]
  PIK3CB (100658340): phosphatidylinositol 4,5-bisphosphate 3-kinase catalytic subunit beta isoform isoform X1 [K00922; EC 2.7.1.153]
  PIK3CD (100666266): phosphatidylinositol 4,5-bisphosphate 3-kinase catalytic subunit delta isoform [K00922; EC 2.7.1.153]
  PLCG1 (100677739): 1-phosphatidylinositol 4,5-bisphosphate phosphodiesterase gamma-1 isoform X1 [K01116; EC 3.1.4.11]
  CDK1 (100668529): cyclin-dependent kinase 1 isoform X1 [K02087; EC 2.7.11.22, 2.7.11.23]
  BAD (100668387): bcl2-associated agonist of cell death [K02158]
  BAX (100673560): apoptosis regulator BAX [K02159]
  BCL2 (100675268): apoptosis regulator Bcl-2 [K02161]
  CALM3 (100657612): calmodulin [K02183]
  100658208: calmodulin [K02183]
  CALML3 (100658962): calmodulin-like protein 3 [K02183]
  CALM1 (100663507): calmodulin-1 [K02183]
  CALM2 (100664679): calmodulin-2 [K02183]
  CALML4 (100669885): calmodulin-like protein 4 isoform X1 [K02183]
  CASP3 (100672256): caspase-3 isoform X2 [K02187; EC 3.4.22.56]
  CHEK1 (100658513): LOW QUALITY PROTEIN: serine/threonine-protein kinase Chk1 [K02216; EC 2.7.11.1]
  FADD (100662633): FAS-associated death domain protein [K02373]
  NFKB1 (100662194): nuclear factor NF-kappa-B p105 subunit isoform X1 [K02580]
  PIK3R1 (100653731): phosphatidylinositol 3-kinase regulatory subunit alpha isoform X1 [K02649]
  PIK3R2 (100665045): phosphatidylinositol 3-kinase regulatory subunit beta [K02649]
  PIK3R3 (100675496): phosphatidylinositol 3-kinase regulatory subunit gamma [K02649]
  PRKCA (100665537): protein kinase C alpha type isoform X1 [K02677; EC 2.7.11.13]
  RIPK1 (100666489): receptor-interacting serine/threonine-protein kinase 1 isoform X1 [K02861; EC 2.7.11.1]
  SKP1 (100663845): S-phase kinase-associated protein 1 [K03094]
  TNF (100677125): tumor necrosis factor isoform X2 [K03156]
  TNFRSF1A (100672143): LOW QUALITY PROTEIN: tumor necrosis factor receptor superfamily member 1A [K03158]
  TRADD (100657751): tumor necrosis factor receptor type 1-associated DEATH domain protein isoform X4 [K03171]
  TRAF2 (100670400): TNF receptor-associated factor 2 isoform X2 [K03173; EC 2.3.2.27]
  TRAF6 (100671471): TNF receptor-associated factor 6 [K03175; EC 2.3.2.27]
  CUL1 (100664600): cullin-1 [K03347]
  FBXW11 (100657114): F-box/WD repeat-containing protein 11 isoform X2 [K03362]
  BTRC (100661816): F-box/WD repeat-containing protein 1A isoform X1 [K03362]
  RBX1 (100657479): E3 ubiquitin-protein ligase RBX1 [K03868; EC 2.3.2.32]
  ELOC (100655998): elongin-C [K03872]
  ELOB (100658327): elongin-B isoform X2 [K03873]
  CCR5 (100169649): chemokine (C-C motif) receptor 5 [K04180]
  CXCR4 (100660744): C-X-C chemokine receptor type 4 [K04189]
  GNG12 (111750996): guanine nucleotide-binding protein G(I)/G(S)/G(O) subunit gamma-12 [K04347]
  GNG14 (111751488): LOW QUALITY PROTEIN: putative guanine nucleotide-binding protein G(I)/G(S)/G(O) subunit gamma-14 [K04347]
  PPP3CA (100661626): serine/threonine-protein phosphatase 2B catalytic subunit alpha isoform [K04348; EC 3.1.3.16]
  PPP3CC (100664832): serine/threonine-protein phosphatase 2B catalytic subunit gamma isoform isoform X1 [K04348; EC 3.1.3.16]
  PPP3CB (100677352): serine/threonine-protein phosphatase 2B catalytic subunit beta isoform isoform X1 [K04348; EC 3.1.3.16]
  RAF1 (100655727): RAF proto-oncogene serine/threonine-protein kinase isoform X1 [K04366; EC 2.7.11.1]
  MAP2K1 (100667623): dual specificity mitogen-activated protein kinase kinase 1 [K04368; EC 2.7.12.2]
  MAP2K2 (100657587): dual specificity mitogen-activated protein kinase kinase 2 [K04369; EC 2.7.12.2]
  MAPK3 (100658240): mitogen-activated protein kinase 3 [K04371; EC 2.7.11.24]
  MAPK1 (100665157): mitogen-activated protein kinase 1 [K04371; EC 2.7.11.24]
  FOS (100674799): LOW QUALITY PROTEIN: proto-oncogene c-Fos [K04379]
  FASLG (100662586): tumor necrosis factor ligand superfamily member 6 [K04389]
  FAS (100657715): tumor necrosis factor receptor superfamily member 6 isoform X1 [K04390]
  RAC1 (100664204): ras-related C3 botulinum toxin substrate 1 [K04392]
  CASP8 (100660542): caspase-8 isoform X1 [K04398; EC 3.4.22.61]
  100663575: caspase 8 [K04398; EC 3.4.22.61]
  CASP9 (100656597): caspase-9 isoform X3 [K04399; EC 3.4.22.62]
  TAB1 (100660911): LOW QUALITY PROTEIN: TGF-beta-activated kinase 1 and MAP3K7-binding protein 1 [K04403]
  TAB2 (100656450): TGF-beta-activated kinase 1 and MAP3K7-binding protein 2 isoform X2 [K04404]
  100668003: LOW QUALITY PROTEIN: serine/threonine-protein kinase PAK 1-like [K04409; EC 2.7.11.1]
  PAK2 (100664379): serine/threonine-protein kinase PAK 2 [K04410; EC 2.7.11.1]
  MAP3K7 (100667170): mitogen-activated protein kinase kinase kinase 7 isoform X2 [K04427; EC 2.7.11.25]
  MAP2K7 (100673238): dual specificity mitogen-activated protein kinase kinase 7 [K04431; EC 2.7.12.2]
  MAP2K3 (100675607): dual specificity mitogen-activated protein kinase kinase 3 isoform X1 [K04432; EC 2.7.12.2]
  MAP2K6 (100662511): dual specificity mitogen-activated protein kinase kinase 6 [K04433; EC 2.7.12.2]
  CRK (100659273): adapter molecule crk isoform X1 [K04438]
  CRKL (100662046): crk-like protein [K04438]
  MAPK9 (100654943): mitogen-activated protein kinase 9 isoform X1 [K04440; EC 2.7.11.24]
  MAPK10 (100673395): mitogen-activated protein kinase 10 isoform X1 [K04440; EC 2.7.11.24]
  MAPK8 (100674229): mitogen-activated protein kinase 8 isoform X1 [K04440; EC 2.7.11.24]
  MAPK13 (100656926): mitogen-activated protein kinase 13 [K04441; EC 2.7.11.24]
  MAPK12 (100661039): mitogen-activated protein kinase 12 isoform X1 [K04441; EC 2.7.11.24]
  MAPK14 (100673331): mitogen-activated protein kinase 14 isoform X1 [K04441; EC 2.7.11.24]
  NFATC1 (100655623): nuclear factor of activated T-cells, cytoplasmic 1 isoform X3 [K04446]
  JUN (100670432): transcription factor AP-1 [K04448]
  AKT3 (100657536): RAC-gamma serine/threonine-protein kinase isoform X2 [K04456; EC 2.7.11.1]
  AKT1 (100660187): RAC-alpha serine/threonine-protein kinase [K04456; EC 2.7.11.1]
  AKT2 (100663184): RAC-beta serine/threonine-protein kinase isoform X1 [K04456; EC 2.7.11.1]
  CHUK (100664361): inhibitor of nuclear factor kappa-B kinase subunit alpha isoform X1 [K04467; EC 2.7.11.10]
  GNAO1 (100658419): guanine nucleotide-binding protein G(o) subunit alpha [K04534]
  GNB1 (100673391): guanine nucleotide-binding protein G(I)/G(S)/G(T) subunit beta-1 [K04536]
  GNB2 (100677127): guanine nucleotide-binding protein G(I)/G(S)/G(T) subunit beta-2 [K04537]
  GNB4 (100669106): LOW QUALITY PROTEIN: guanine nucleotide-binding protein subunit beta-4 [K04538]
  GNB5 (100674665): guanine nucleotide-binding protein subunit beta-5 isoform X1 [K04539]
  GNG3 (100676083): guanine nucleotide-binding protein G(I)/G(S)/G(O) subunit gamma-3 [K04540]
  GNG4 (100664179): guanine nucleotide-binding protein G(I)/G(S)/G(O) subunit gamma-4 [K04541]
  GNG5 (100656403): guanine nucleotide-binding protein G(I)/G(S)/G(O) subunit gamma-5 [K04542]
  GNG7 (100655407): guanine nucleotide-binding protein G(I)/G(S)/G(O) subunit gamma-7 [K04543]
  GNG10 (100662559): guanine nucleotide-binding protein G(I)/G(S)/G(O) subunit gamma-10 [K04545]
  GNG11 (111749727): guanine nucleotide-binding protein G(I)/G(S)/G(O) subunit gamma-11 [K04546]
  GNG13 (100675882): guanine nucleotide-binding protein G(I)/G(S)/G(O) subunit gamma-13 [K04547]
  GNGT1 (111749728): guanine nucleotide-binding protein G(T) subunit gamma-T1 [K04548]
  GNGT2 (111751775): guanine nucleotide-binding protein G(I)/G(S)/G(O) subunit gamma-T2 [K04549]
  BCL2L1 (100655646): bcl-2-like protein 1 isoform X1 [K04570]
  GNAI1 (100666344): guanine nucleotide-binding protein G(i) subunit alpha-1 [K04630]
  GNAI3 (100667957): LOW QUALITY PROTEIN: guanine nucleotide-binding protein G(k) subunit alpha [K04630]
  GNAI2 (100670234): guanine nucleotide-binding protein G(i) subunit alpha-2 [K04630]
  GNAQ (100656672): guanine nucleotide-binding protein G(q) subunit alpha isoform X1 [K04634]
  GNA11 (100675896): guanine nucleotide-binding protein subunit alpha-11 [K04635]
  RPS6KB1 (100653946): ribosomal protein S6 kinase beta-1 isoform X1 [K04688; EC 2.7.11.1]
  RPS6KB2 (100671034): ribosomal protein S6 kinase beta-2 isoform X1 [K04688; EC 2.7.11.1]
  BID (100662196): BH3-interacting domain death agonist [K04726]
  ATM (100663914): serine-protein kinase ATM isoform X1 [K04728; EC 2.7.11.1]
  MYD88 (100659447): myeloid differentiation primary response protein MyD88 [K04729]
  IRAK1 (100676181): LOW QUALITY PROTEIN: interleukin-1 receptor-associated kinase 1 [K04730; EC 2.7.11.1]
  IRAK4 (100653528): interleukin-1 receptor-associated kinase 4 [K04733; EC 2.7.11.1]
  NFKBIA (100675651): NF-kappa-B inhibitor alpha [K04734]
  RELA (100654730): transcription factor p65 isoform X2 [K04735]
  ITPR1 (100665028): LOW QUALITY PROTEIN: inositol 1,4,5-trisphosphate receptor type 1 [K04958]
  ITPR2 (100667845): inositol 1,4,5-trisphosphate receptor type 2 [K04959]
  ITPR3 (100659666): LOW QUALITY PROTEIN: inositol 1,4,5-trisphosphate receptor type 3 [K04960]
  TBK1 (100661026): serine/threonine-protein kinase TBK1 [K05410; EC 2.7.11.10]
  IRF3 (100667571): interferon regulatory factor 3 [K05411]
  100659984: interferon alpha-5-like [K05414]
  100660270: interferon alpha-5-like [K05414]
  100660554: interferon alpha-5-like [K05414]
  100661135: interferon alpha-5-like [K05414]
  100661986: interferon alpha-5-like [K05414]
  100662831: interferon alpha-5-like [K05414]
  100663685: interferon alpha-6-like [K05414]
  100665583: interferon alpha-5-like [K05414]
  IFNB1 (100666438): interferon beta [K05415]
  TAP1 (100672952): antigen peptide transporter 1 [K05653; EC 7.4.2.14]
  TAP2 (104845430): LOW QUALITY PROTEIN: antigen peptide transporter 2 [K05654; EC 7.4.2.14]
  PTK2 (100668436): LOW QUALITY PROTEIN: focal adhesion kinase 1 [K05725; EC 2.7.10.2]
  PAK3 (100668837): serine/threonine-protein kinase PAK 3 [K05733; EC 2.7.11.1]
  PAK4 (100661100): serine/threonine-protein kinase PAK 4 isoform X1 [K05734; EC 2.7.11.1]
  PAK6 (100660904): serine/threonine-protein kinase PAK 6 isoform X1 [K05735; EC 2.7.11.1]
  PAK5 (100666744): serine/threonine-protein kinase PAK 5 [K05736; EC 2.7.11.1]
  LIMK1 (100675310): LOW QUALITY PROTEIN: LIM domain kinase 1 [K05743; EC 2.7.11.1]
  LIMK2 (100656340): LIM domain kinase 2 isoform X1 [K05744; EC 2.7.11.1]
  PXN (100671127): paxillin isoform X5 [K05760]
  CFL1 (100653593): cofilin-1 isoform X1 [K05765]
  CFL2 (100663505): cofilin-2 [K05765]
  PLCG2 (100658990): 1-phosphatidylinositol 4,5-bisphosphate phosphodiesterase gamma-2 [K05859; EC 3.1.4.11]
  CDC25C (100670954): M-phase inducer phosphatase 3 [K05867; EC 3.1.3.48]
  CCNB1 (100654684): G2/mitotic-specific cyclin-B1 [K05868]
  PTK2B (100667505): protein-tyrosine kinase 2-beta isoform X1 [K05871; EC 2.7.10.2]
  PPP3R2 (100668807): calcineurin subunit B type 2 [K06268]
  PPP3R1 (111751572): calcineurin subunit B type 1 [K06268]
  CD3D (100661471): T-cell surface glycoprotein CD3 delta chain [K06450]
  CD3E (100654724): T-cell surface glycoprotein CD3 epsilon chain isoform X1 [K06451]
  CD3G (100661940): T-cell surface glycoprotein CD3 gamma chain isoform X1 [K06452]
  CD247 (100656321): T-cell surface glycoprotein CD3 zeta chain [K06453]
  CD4 (100675007): LOW QUALITY PROTEIN: T-cell surface glycoprotein CD4 [K06454]
  WEE2 (100663265): wee1-like protein kinase 2 [K06632; EC 2.7.11.1]
  WEE1 (100676894): wee1-like protein kinase [K06632; EC 2.7.11.1]
  ATR (100661281): serine/threonine-protein kinase ATR isoform X1 [K06640; EC 2.7.11.1]
  BST2 (111751502): bone marrow stromal antigen 2 [K06731]
  100653700: HLA class I histocompatibility antigen, A-11 alpha chain-like [K06751]
  100655144: HLA class I histocompatibility antigen, B-37 alpha chain-like [K06751]
  100656828: HLA class I histocompatibility antigen, B-67 alpha chain-like isoform X1 [K06751]
  100657492: HLA class I histocompatibility antigen, A-11 alpha chain-like isoform X2 [K06751]
  100659386: HLA class I histocompatibility antigen, B-39 alpha chain-like [K06751]
  100661889: HLA class I histocompatibility antigen, B-37 alpha chain-like [K06751]
  100662084: HLA class I histocompatibility antigen, A-11 alpha chain-like [K06751]
  100664043: patr class I histocompatibility antigen, A-5 alpha chain-like isoform X1 [K06751]
  100664893: HLA class I histocompatibility antigen, A-3 alpha chain-like [K06751]
  100666034: HLA class I histocompatibility antigen, Cw-3 alpha chain-like isoform X1 [K06751]
  100666699: HLA class I histocompatibility antigen, A-3 alpha chain-like isoform X1 [K06751]
  100667271: patr class I histocompatibility antigen, A-2 alpha chain-like [K06751]
  100667840: HLA class I histocompatibility antigen, B-40 alpha chain-like isoform X1 [K06751]
  100669340: H-2 class I histocompatibility antigen, Q10 alpha chain-like isoform X1 [K06751]
  100676481: HLA class I histocompatibility antigen, alpha chain G-like isoform X1 [K06751]
  100676584: LOW QUALITY PROTEIN: class I histocompatibility antigen, Gogo-B*0101 alpha chain-like [K06751]
  100676766: HLA class I histocompatibility antigen, A-3 alpha chain-like isoform X1 [K06751]
  MTOR (100660112): LOW QUALITY PROTEIN: serine/threonine-protein kinase mTOR [K07203; EC 2.7.11.1]
  IKBKB (100657363): inhibitor of nuclear factor kappa-B kinase subunit beta isoform X3 [K07209; EC 2.7.11.10]
  IKBKG (100661492): LOW QUALITY PROTEIN: NF-kappa-B essential modulator [K07210]
  GNB3 (100674807): guanine nucleotide-binding protein G(I)/G(S)/G(T) subunit beta-3 [K07825]
  GNG2 (100668996): guanine nucleotide-binding protein G(I)/G(S)/G(O) subunit gamma-2 isoform X2 [K07826]
  KRAS (100661512): GTPase KRas isoform X2 [K07827]
  NRAS (100659051): GTPase NRas [K07828]
  RAC2 (100670080): ras-related C3 botulinum toxin substrate 2 [K07860]
  B2M (100655394): beta-2-microglobulin [K08055]
  PDIA3 (100671984): protein disulfide-isomerase A3 [K08056; EC 5.3.4.1]
  CALR (100653854): calreticulin isoform X1 [K08057]
  TAPBP (100670659): tapasin [K08058]
  100654286: cytochrome c [K08738]
  100657132: cytochrome c [K08738]
  TRAF5 (100663885): TNF receptor-associated factor 5 [K09849]
  TLR2 (100654442): toll-like receptor 2 [K10159]
  TLR4 (100654493): toll-like receptor 4 [K10160]
  CUL4A (100656882): cullin-4A isoform X1 [K10609]
  CUL4B (100660215): cullin-4B isoform X3 [K10609]
  DDB1 (100659188): DNA damage-binding protein 1 [K10610]
  RNF7 (100662128): RING-box protein 2 isoform X1 [K10611]
  CUL5 (100660408): cullin-5 isoform X1 [K10612]
  100676739: T-cell receptor beta chain V region [K10785]
  111749403: T-cell receptor beta chain V region [K10785]
  DCAF1 (100668249): DDB1- and CUL4-associated factor 1 [K11789; EC 2.7.11.1]
  AP1G1 (100665997): AP-1 complex subunit gamma-1 isoform X3 [K12391]
  AP1G2 (100670940): AP-1 complex subunit gamma-like 2 isoform X1 [K12391]
  AP1B1 (100662324): AP-1 complex subunit beta-1 isoform X1 [K12392]
  AP1M1 (100655840): AP-1 complex subunit mu-1 isoform X1 [K12393]
  AP1M2 (100671099): LOW QUALITY PROTEIN: AP-1 complex subunit mu-2 [K12393]
  AP1S2 (100662591): AP-1 complex subunit sigma-2 isoform X1 [K12394]
  AP1S1 (100673211): AP-1 complex subunit sigma-1A isoform X1 [K12394]
  AP1S3 (100655898): AP-1 complex subunit sigma-3 [K12395]
  STING1 (100670392): stimulator of interferon genes protein isoform X1 [K12654]
  BAK1 (100669799): bcl-2 homologous antagonist/killer [K14021]
  NFATC2 (100672662): nuclear factor of activated T-cells, cytoplasmic 2 isoform X1 [K17332]
  NFATC3 (100658037): nuclear factor of activated T-cells, cytoplasmic 3 isoform X2 [K17333]
  NFATC4 (100676091): nuclear factor of activated T-cells, cytoplasmic 4 [K17334]
  CGAS (100664322): cyclic GMP-AMP synthase [K17834; EC 2.7.7.86]
  PRKCB (100672078): LOW QUALITY PROTEIN: protein kinase C beta type [K19662; EC 2.7.11.13]
  PRKCG (100671733): LOW QUALITY PROTEIN: protein kinase C gamma type [K19663; EC 2.7.11.13]
  CCNB2 (100659655): G2/mitotic-specific cyclin-B2 [K21770]
  CCNB3 (100673511): G2/mitotic-specific cyclin-B3 [K21771]
  SAMHD1 (100674335): deoxynucleoside triphosphate triphosphohydrolase SAMHD1 [K22544; EC 3.1.5.-]
  TAPBPL (100673286): tapasin-related protein [K28445]
